A KEGG organism pathway
Organism: Aeromonas sanarellii (Prokaryotes > Bacteria > other Gammaproteobacteria > Aeromonas)
Genes are placed on KEGG's reference pathway by orthology. The organism may not use every step.

Reactions
  L-Selenocysteine => L-Alanine + Hydrogen selenide. L-Selenocysteine + Reduced acceptor <=> Hydrogen selenide + L-Alanine + Acceptor (R03599, EC 4.4.1.16). Catalysed by cysteine desulfurase / selenocysteine lyase: KXJ75_00495.
  Hydrogen selenide => Selenophosphoric acid. ATP + Hydrogen selenide + H2O <=> AMP + Selenophosphoric acid + Orthophosphate (R03595, EC 2.7.9.3). Catalysed by selenide, water dikinase: selD (KXJ75_11840).
  L-Seryl-tRNA(Sec) + Selenophosphoric acid => L-Selenocysteinyl-tRNA(Sec). L-Seryl-tRNA(Sec) + Selenophosphoric acid <=> L-Selenocysteinyl-tRNA(Sec) + Orthophosphate (R08219, EC 2.9.1.1). Catalysed by L-seryl-tRNA(Ser) seleniumtransferase: KXJ75_21925.
  Selenate => Adenylyl selenate. ATP + Selenate <=> Diphosphate + Adenylyl selenate (R04929, EC 2.7.7.4). Catalysed by sulfate adenylyltransferase subunit 1: cysN (KXJ75_03800); sulfate adenylyltransferase subunit 2: cysD (KXJ75_03795).
  L-Selenocysteine => L-Selenocystathionine. O-Phosphorylhomoserine + L-Selenocysteine <=> L-Selenocystathionine + Orthophosphate (R04944, EC 2.5.1.48). Catalysed by cystathionine gamma-synthase: metB (KXJ75_03235).
  Selenohomocysteine => L-Selenomethionine. Selenohomocysteine + 5-Methyltetrahydropteroyltri-L-glutamate <=> L-Selenomethionine + Tetrahydropteroyltri-L-glutamate (R09365, EC 2.1.1.13, 2.1.1.14). Catalysed by 5-methyltetrahydrofolate--homocysteine methyltransferase: metH (KXJ75_01925); 5-methyltetrahydropteroyltriglutamate--homocysteine methyltransferase: metE (KXJ75_13225), KXJ75_16050.
  L-Selenomethionine => Methaneselenol. L-Selenomethionine + H2O <=> Methaneselenol + Ammonia + 2-Oxobutanoate (R04770, EC 4.4.1.11). Catalysed by methionine-gamma-lyase: KXJ75_13270.
  L-Selenomethionine => Selenomethionyl-tRNA(Met). ATP + L-Selenomethionine + tRNA(Met) <=> AMP + Diphosphate + Selenomethionyl-tRNA(Met) (R04773, EC 6.1.1.10). Catalysed by methionyl-tRNA synthetase: metG (KXJ75_11870).
  L-Selenocysteine => L-Selenocystathionine. O-Succinyl-L-homoserine + L-Selenocysteine <=> L-Selenocystathionine + Succinate (R04946, EC 2.5.1.48). Catalysed by cystathionine gamma-synthase: metB.
  Selenite => Hydrogen selenide. Hydrogen selenide + 3 NADP+ + 3 H2O <=> Selenite + 3 NADPH + 5 H+ (R03596, EC 1.8.1.9). Catalysed by thioredoxin reductase (NADPH): trxB (KXJ75_10295).
  Methylselenic acid => Methaneselenol. 2 NADPH + 2 H+ + Methylselenic acid <=> 2 NADP+ + 2 H2O + Methaneselenol (R09372, EC 1.8.1.9). Catalysed by thioredoxin reductase (NADPH): trxB.

The pathway described above: Selenocompound metabolism - Aeromonas sanarellii
KEGG pathway asaa00450
Class: Metabolism > Metabolism of other amino acids
